Organism: Bryobacterales bacterium F-183, genome GCA_016865505.2 (Acidobacteriota); 2 of 3 orthologous groups of one pathway present.

- ThrB, Homoserine kinase (COG0083; EC 2.7.1.39): F183_A33180 (BDC51002.1, 305 aa)
- ThrC, Threonine synthase (COG0498; EC 4.2.3.1): F183_A16850 (BDC49369.1, 310 aa), F183_A27410 (BDC50425.1, 434 aa), F183_A40220 (BDC51707.1, 393 aa)
Not found in this genome: SrkA (COG2334)

Pathway or system: Threonine biosynthesis.
